Sphingolipid metabolism - Propionibacterium acidifaciens
KEGG pathway pacd00600
Organism: Propionibacterium acidifaciens (Prokaryotes > Bacteria > Actinomycetota > Propionibacterium)
Projected from a reference pathway through KEGG orthologs, so not all of it need apply to this organism.
Class: Metabolism > Lipid metabolism

[Reactions]
* Digalactosylceramide => Galactosylceramide. Digalactosylceramide + H2O <=> Galactosylceramide + D-Galactose (R04019, EC 3.2.1.22). Catalysed by alpha-galactosidase: EGX94_03055.
* alpha-D-Galactosyl-(1->4)-beta-D-galactosyl-(1->4)-beta-D-glucosyl-(1<->1)-ceramide => Lactosylceramide. alpha-D-Galactosyl-(1->4)-beta-D-galactosyl-(1->4)-beta-D-glucosyl-(1<->1)-ceramide + H2O <=> D-Galactose + Lactosylceramide (R03618, EC 3.2.1.22). Catalysed by alpha-galactosidase: EGX94_03055.
